L-lysine degradation via saccharopine pathway in Climacteris rufus

Class: Amino-acid degradation. Proteins placed by automatic annotation (unreviewed entries).

Sub-pathway: glutaryl-CoA from L-lysine
Step 1 of 6: saccharopine dehydrogenase (NADP(+), L-lysine-forming) (EC 1.5.1.8); saccharopine dehydrogenase (NAD(+), L-glutamate-forming) (EC 1.5.1.9). Genes: Aass (CLIRUF_R05289, A0A7K6QAZ3)
  L-saccharopine + NADP(+) + H2O = L-lysine + 2-oxoglutarate + NADPH + H(+) [RHEA:19373]
  L-saccharopine + NAD(+) + H2O = (S)-2-amino-6-oxohexanoate + L-glutamate + NADH + H(+) [RHEA:24520]

Not placed at a step:
Other members. Genes: Dlst (CLIRUF_R09325, A0A7K6RBS5)
